Organism: Pseudaquabacterium pictum. Proteins placed by automatic annotation (unreviewed entries).

Sub-pathway: iminoaspartate from L-aspartate (dehydrogenase route)
Step 1 of 1: aspartate dehydrogenase (EC 1.4.1.21). Genes: nadX (AQPW35_38720, A0A480ATP6)
  L-aspartate + NAD(+) + H2O = oxaloacetate + NH4(+) + NADH + H(+) [RHEA:11788]
  L-aspartate + NADP(+) + H2O = oxaloacetate + NH4(+) + NADPH + H(+) [RHEA:11784]

Sub-pathway: nicotinate D-ribonucleotide from nicotinate
Step 1 of 1: nicotinate phosphoribosyltransferase (EC 6.3.4.21). Genes: pncB (AQPW35_52960, A0A480B2T9)
  5-phospho-alpha-D-ribose 1-diphosphate + nicotinate + ATP + H2O = nicotinate beta-D-ribonucleotide + ADP + phosphate + diphosphate [RHEA:36163]

Sub-pathway: deamido-NAD(+) from nicotinate D-ribonucleotide
Step 1 of 1: nicotinate-nucleotide adenylyltransferase (EC 2.7.7.18). Genes: nadD (AQPW35_10130, A0A480APD0)
  nicotinate beta-D-ribonucleotide + ATP + H(+) = deamido-NAD(+) + diphosphate [RHEA:22860]

Sub-pathway: NAD(+) from deamido-NAD(+) (L-Gln route)
Step 1 of 1: NAD(+) synthase (glutamine-hydrolyzing) (EC 6.3.5.1). Genes: nadE (AQPW35_06350, A0A480AIT6)
  deamido-NAD(+) + L-glutamine + ATP + H2O = L-glutamate + AMP + diphosphate + NAD(+) + H(+) [RHEA:24384]

Sub-pathway: quinolinate from L-kynurenine
Step 2 of 3: kynureninase (EC 3.7.1.3). Genes: kynU (AQPW35_40980, A0A480AY16)
  L-kynurenine + H2O = anthranilate + L-alanine + H(+) [RHEA:16813]
  3-hydroxy-L-kynurenine + H2O = 3-hydroxyanthranilate + L-alanine + H(+) [RHEA:25143]

Pathway: NAD(+) biosynthesis (cofactor biosynthesis) in Pseudaquabacterium pictum.
